Pathway: Flagellar assembly - Paracoccus versutus
KEGG pathway pver02040
Organism: Paracoccus versutus (Prokaryotes > Bacteria > Alphaproteobacteria > Paracoccus)
The steps and any description are KEGG's general ones. This genome's genes are matched to them by orthology.
Class: Cellular Processes > Cell motility

## Genes
* flgA (E3U25_16055): flagellar basal body P-ring formation protein FlgA [K02386]
* E3U25_16025: FlgB family protein [K02387]
* flgC (E3U25_16030): flagellar basal-body rod protein FlgC [K02388]
* E3U25_09585: flagellar basal body rod modification protein [K02389]
* flgG (E3U25_16050): flagellar basal-body rod protein FlgG [K02392]
* flgK (E3U25_20855): flagellar hook-associated protein 1 [K02396]
* E3U25_20580: flagellar biosynthesis protein FlhB [K02401]
* E3U25_09560: flagellin [K02406]
* fliF (E3U25_20620): flagellar M-ring protein FliF [K02409]
* E3U25_16020: FliI/YscN family ATPase [K02412; EC 7.4.2.8]
* E3U25_16065: hypothetical protein [K02415]
* E3U25_20615: flagellar basal body-associated FliL family protein [K02415]
* fliP (E3U25_20635): flagellar biosynthesis protein FliP [K02419]
* motA (E3U25_20600): flagellar motor stator protein MotA [K02556]
* E3U25_20845: chemotaxis protein MotB [K02557]
* rpoD (E3U25_06425): RNA polymerase primary sigma factor [K03086]
